A KEGG organism pathway
Organism: Miniphocaeibacter halophilus (Prokaryotes > Bacteria > other Bacillota > Miniphocaeibacter)
The steps and any description are KEGG's general ones. This genome's genes are matched to them by orthology.

Genes
  secY (JFY71_06880): preprotein translocase subunit SecY [K03076]
  secE (JFY71_08345): preprotein translocase subunit SecE [K03073]
  secG (JFY71_11170): preprotein translocase subunit SecG [K03075]
  yajC (JFY71_06625): preprotein translocase subunit YajC [K03210]
  yajC (JFY71_11070): preprotein translocase subunit YajC [K03210]
  JFY71_05100: YidC/Oxa1 family membrane protein insertase [K03217]
  secA (JFY71_01730): preprotein translocase subunit SecA [K03070; EC 7.4.2.8]
  ftsY (JFY71_09635): signal recognition particle-docking protein FtsY [K03110]
  lepB (JFY71_01455): signal peptidase I [K03100; EC 3.4.21.89]
  lepB (JFY71_10195): signal peptidase I [K03100; EC 3.4.21.89]
  lepB (JFY71_10200): signal peptidase I [K03100; EC 3.4.21.89]
  lspA (JFY71_10430): signal peptidase II [K03101; EC 3.4.23.36]
  JFY71_11395: signal peptidase II [K03101; EC 3.4.23.36]

This pathway is Protein export - Miniphocaeibacter halophilus.
KEGG pathway mhap03060
Class: Genetic Information Processing > Folding, sorting and degradation

The protein export is the active transport of proteins from the cytoplasm to the exterior of the cell, or to the periplasmic compartment in Gram-negative bacteria. The sec dependent pathway is the general protein export system that transports newly synthesized proteins into or across the cell membrane. The translocation channel is formed from a conserved trimeric membrane protein complex, called the Sec61/SecY complex. The twin-arginine translocation (Tat) pathway is another protein transport system that transports folded proteins in bacteria, archaea, and chloroplasts. Many Tat systems comprise three functionally different membrane proteins, TatA, TatB, and TatC, but TatA and TatE seem to have overlapping functions, with TatA having by far the more important role.
